Organism: Chara braunii
Source: MapMan bin assignment (PLAZA 5.0)

Genes assigned to this bin (1):
- CBR_g18960

MapMan bin: Protein modification > phosphorylation > protein serine/threonine phosphatase superfamily > PPP Fe-Zn-dependent phosphatase families > PP2A-class  phosphatase complexes > catalytic component C
Identifier: 18.4.25.1.2.5
Parent bin: Protein modification > phosphorylation > protein serine/threonine phosphatase superfamily > PPP Fe-Zn-dependent phosphatase families > PP2A-class  phosphatase complexes
